Organism: Musa acuminata
Source: MapMan bin assignment (PLAZA 5.0)

Genes assigned to this bin (2):
- Ma04_g09300
- Ma05_g29370

MapMan bin: Protein biosynthesis > organelle machinery > translation elongation > elongation factor (EF-Ts)
Identifier: 17.7.4.2
Parent bin: Protein biosynthesis > organelle machinery > translation elongation
